# Pyrimidine metabolism - Bacteroides faecium
KEGG pathway bfc00240
Organism: Bacteroides faecium (Prokaryotes > Bacteria > Bacteroidota > Bacteroides)
Genes are placed on KEGG's reference pathway by orthology. The organism may not use every step.
Class: Metabolism > Nucleotide metabolism

## De novo pyrimidine biosynthesis, glutamine (+ PRPP) => UMP (module M00051, complete in this genome)
1) L-Glutamine => Carbamoyl phosphate. 2 ATP + L-Glutamine + HCO3- + H2O <=> 2 ADP + Orthophosphate + L-Glutamate + Carbamoyl phosphate (R00575, EC 6.3.5.5). Catalysed by carbamoyl-phosphate synthase large subunit: carB (BacF7301_08590), BacF7301_13835, carB (BacF7301_20350); carbamoyl-phosphate synthase small subunit: carA (BacF7301_20355).
2) Carbamoyl phosphate => N-Carbamoyl-L-aspartate. Carbamoyl phosphate + L-Aspartate <=> Orthophosphate + N-Carbamoyl-L-aspartate (R01397, EC 2.1.3.2). Catalysed by aspartate carbamoyltransferase catalytic subunit: pyrB (BacF7301_19095); aspartate carbamoyltransferase regulatory subunit: BacF7301_19100.
3) N-Carbamoyl-L-aspartate <=> (S)-Dihydroorotate. (S)-Dihydroorotate + H2O <=> N-Carbamoyl-L-aspartate (R01993, EC 3.5.2.3). Catalysed by dihydroorotase: BacF7301_15090.
4) (S)-Dihydroorotate <=> Orotate. (S)-Dihydroorotate + Fumarate <=> Orotate + Succinate (R01867, EC 1.3.98.1). Catalysed by dihydroorotate dehydrogenase (fumarate): BacF7301_21290. Alternatively: (S)-Dihydroorotate + Quinone <=> Orotate + Hydroquinone (R01868, EC 1.3.5.2). Catalysed by dihydroorotate dehydrogenase: BacF7301_17485. Alternatively: (S)-Dihydroorotate + NAD+ <=> Orotate + H+ + NADH (R01869, EC 1.3.1.14). Catalysed by dihydroorotate dehydrogenase electron transfer subunit: BacF7301_18220; dihydroorotate dehydrogenase (NAD+) catalytic subunit: BacF7301_18215.
5) Orotate + 5-Phospho-alpha-D-ribose 1-diphosphate <=> Orotidine 5'-phosphate. Orotidine 5'-phosphate + Diphosphate <=> Orotate + 5-Phospho-alpha-D-ribose 1-diphosphate (R01870, EC 2.4.2.10). Catalysed by orotate phosphoribosyltransferase: BacF7301_08145.
6) Orotidine 5'-phosphate => UMP. Orotidine 5'-phosphate <=> UMP + CO2 (R00965, EC 4.1.1.23). Catalysed by orotidine-5'-phosphate decarboxylase: pyrF (BacF7301_10850).

## Pyrimidine ribonucleotide biosynthesis, UMP => UDP/UTP,CDP/CTP (module M00052, complete in this genome)
1) UMP <=> UDP. ATP + UMP <=> ADP + UDP (R00158, EC 2.7.4.22). Catalysed by uridylate kinase: BacF7301_00495.
2) UDP <=> UTP. ATP + UDP <=> ADP + UTP (R00156, EC 2.7.4.6). Catalysed by nucleoside-diphosphate kinase: ndk (BacF7301_09325).
3) UTP => CTP. ATP + UTP + Ammonia <=> ADP + Orthophosphate + CTP (R00571, EC 6.3.4.2). Catalysed by CTP synthase: BacF7301_20040. Alternatively: ATP + UTP + L-Glutamine + H2O <=> ADP + Orthophosphate + CTP + L-Glutamate (R00573, EC 6.3.4.2). Catalysed by CTP synthase: BacF7301_20040.
4) CTP <=> CDP. ATP + CDP <=> ADP + CTP (R00570, EC 2.7.4.6). Catalysed by nucleoside-diphosphate kinase: ndk.

## Pyrimidine deoxyribonucleotide biosynthesis, UDP => dTTP (module M00938, partly present)
1) UDP => dUDP. dUDP + Thioredoxin disulfide + H2O <=> Thioredoxin + UDP (R02018, EC 1.17.4.1). Catalysed by ribonucleoside-diphosphate reductase alpha chain: BacF7301_00015.
2) dUDP <=> dUTP. ATP + dUDP <=> ADP + dUTP (R02331, EC 2.7.4.6). Catalysed by nucleoside-diphosphate kinase: ndk.
3) dUTP => dUMP. dUTP + H2O <=> dUMP + Diphosphate (R02100, EC 3.6.1.23). Catalysed by dUTP diphosphatase: dut (BacF7301_06745).
4) dUMP => dTMP. dUMP + 5,10-Methylenetetrahydrofolate <=> Dihydrofolate + dTMP (R02101, EC 2.1.1.45). Catalysed by thymidylate synthase: BacF7301_25260.
5) dTMP => dTDP. Reaction R02094. No gene is listed for this step.
6) dTDP <=> dTTP. ATP + dTDP <=> ADP + dTTP (R02093, EC 2.7.4.6). Catalysed by nucleoside-diphosphate kinase: ndk.

## Deoxyribonucleotide biosynthesis, ADP/GDP/CDP/UDP => dATP/dGTP/dCTP/dUTP (module M00053, partly present)
1) ADP => dADP. dADP + Thioredoxin disulfide + H2O <=> Thioredoxin + ADP (R02017, EC 1.17.4.1). Catalysed by ribonucleoside-diphosphate reductase alpha chain: BacF7301_00015.
2) dADP => dATP. ATP + dADP <=> ADP + dATP (R01137, EC 2.7.4.6). Catalysed by nucleoside-diphosphate kinase: ndk.
3) New starting compound: GDP => dGDP. dGDP + Thioredoxin disulfide + H2O <=> GDP + Thioredoxin (R02019, EC 1.17.4.1). Catalysed by ribonucleoside-diphosphate reductase alpha chain: BacF7301_00015.
4) dGDP => dGTP. ATP + dGDP <=> ADP + dGTP (R01857, EC 2.7.4.6). Catalysed by nucleoside-diphosphate kinase: ndk.
5) New starting compound: CDP => dCDP. dCDP + Thioredoxin disulfide + H2O <=> Thioredoxin + CDP (R02024, EC 1.17.4.1). Catalysed by ribonucleoside-diphosphate reductase alpha chain: BacF7301_00015.
6) dCDP <=> dCTP. ATP + dCDP <=> ADP + dCTP (R02326, EC 2.7.4.6). Catalysed by nucleoside-diphosphate kinase: ndk.
7) New starting compound: UDP => dUDP. Reaction R02018 (BacF7301_00015), as in step 1 of module M00938.
8) dUDP <=> dUTP. Reaction R02331 (ndk), as in step 2 of module M00938.

## Further reactions
  3-Oxopropanoate => 3-Hydroxypropanoate. 3-Hydroxypropanoate + NADP+ <=> 3-Oxopropanoate + NADPH + H+ (R09289, EC 1.1.1.-). Catalysed by 3-hydroxy acid dehydrogenase / malonic semialdehyde reductase: BacF7301_15840.
  Uracil => UMP. UMP + Diphosphate <=> Uracil + 5-Phospho-alpha-D-ribose 1-diphosphate (R00966, EC 2.4.2.9). Catalysed by uracil phosphoribosyltransferase: upp (BacF7301_02635).
  UMP => Uridine. UMP + H2O <=> Uridine + Orthophosphate (R00963, EC 3.1.3.5). Catalysed by 5'-nucleotidase: BacF7301_01330; 5'/3'-nucleotidase: surE (BacF7301_09860).
  Uridine => UMP. ATP + Uridine <=> ADP + UMP (R00964, EC 2.7.1.48). Catalysed by uridine kinase: BacF7301_01615, udk (BacF7301_14830).
  Uridine => UMP. UTP + Uridine <=> UDP + UMP (R00967). Catalysed by uridine kinase: BacF7301_01615, udk.
  Uridine => UMP. GTP + Uridine <=> GDP + UMP (R00968, EC 2.7.1.48). Catalysed by uridine kinase: BacF7301_01615, udk.
  Uridine => UMP. ITP + Uridine <=> IDP + UMP (R00970). Catalysed by uridine kinase: BacF7301_01615, udk.
  Uridine <=> Uracil. Uridine + Orthophosphate <=> Uracil + alpha-D-Ribose 1-phosphate (R01876, EC 2.4.2.3). Catalysed by uridine phosphorylase: BacF7301_13005.
  Uridine => UMP. dGTP + Uridine <=> dGDP + UMP (R01880). Catalysed by uridine kinase: BacF7301_01615, udk.
  Uridine => UMP. dTTP + Uridine <=> dTDP + UMP (R02097). Catalysed by uridine kinase: BacF7301_01615, udk.
  Uridine => UMP. dCTP + Uridine <=> dCDP + UMP (R02327). Catalysed by uridine kinase: BacF7301_01615, udk.
  Uridine => UMP. dUTP + Uridine <=> dUDP + UMP (R02332). Catalysed by uridine kinase: BacF7301_01615, udk.
  dUMP => Deoxyuridine. dUMP + H2O <=> Deoxyuridine + Orthophosphate (R02102, EC 3.1.3.5). Catalysed by 5'-nucleotidase: BacF7301_01330; 5'/3'-nucleotidase: surE.
  Deoxyuridine => dUMP. ATP + Deoxyuridine <=> ADP + dUMP (R02099, EC 2.7.1.21). Catalysed by thymidine kinase: BacF7301_00630.
  Deoxyuridine <=> Uracil. Deoxyuridine + Orthophosphate <=> Uracil + 2-Deoxy-D-ribose 1-phosphate (R02484, EC 2.4.2.3). Catalysed by uridine phosphorylase: BacF7301_13005.
  dTMP => Thymidine. dTMP + H2O <=> Thymidine + Orthophosphate (R01569, EC 3.1.3.5). Catalysed by 5'-nucleotidase: BacF7301_01330; 5'/3'-nucleotidase: surE.
  Thymidine => dTMP. ATP + Thymidine <=> ADP + dTMP (R01567, EC 2.7.1.21). Catalysed by thymidine kinase: BacF7301_00630.
  dTTP => dTMP. dTTP + H2O <=> dTMP + Diphosphate (R11323, EC 3.6.1.-). Catalysed by nucleoside triphosphate pyrophosphatase: maf (BacF7301_23390).
  UTP => UMP. UTP + H2O <=> UMP + Diphosphate (R00662, EC 3.6.1.-). Catalysed by nucleoside triphosphate pyrophosphatase: maf.
  UTP => dUTP. UTP + Formate <=> dUTP + CO2 + H2O (R11635, EC 1.1.98.6). Catalysed by ribonucleoside-triphosphate reductase (formate): BacF7301_25060.
  CTP => CMP. CTP + H2O <=> CMP + Diphosphate (R00515, EC 3.6.1.-). Catalysed by nucleoside triphosphate pyrophosphatase: maf.
  Cytidine => CMP. ATP + Cytidine <=> ADP + CMP (R00513, EC 2.7.1.48). Catalysed by uridine kinase: BacF7301_01615, udk.
  CMP => Cytidine. CMP + H2O <=> Cytidine + Orthophosphate (R00511, EC 3.1.3.5). Catalysed by 5'-nucleotidase: BacF7301_01330; 5'/3'-nucleotidase: surE.
  Cytidine => CMP. UTP + Cytidine <=> UDP + CMP (R00516). Catalysed by uridine kinase: BacF7301_01615, udk.
  CMP <=> CDP. ATP + CMP <=> ADP + CDP (R00512, EC 2.7.4.25). Catalysed by CMP/dCMP kinase: BacF7301_25330.
  dCMP => dUMP. dCMP + H2O <=> dUMP + Ammonia (R01663, EC 3.5.4.12). Catalysed by dCMP deaminase: BacF7301_11115.
  dCMP => Deoxycytidine. dCMP + H2O <=> Deoxycytidine + Orthophosphate (R01664, EC 3.1.3.5). Catalysed by 5'-nucleotidase: BacF7301_01330; 5'/3'-nucleotidase: surE.
  dCMP <=> dCDP. ATP + dCMP <=> ADP + dCDP (R01665, EC 2.7.4.25). Catalysed by CMP/dCMP kinase: BacF7301_25330.
  2'-Deoxy-5-hydroxymethylcytidine-5'-diphosphate => 2'-Deoxy-5-hydroxymethylcytidine-5'-triphosphate. 2'-Deoxy-5-hydroxymethylcytidine-5'-diphosphate + ATP <=> 2'-Deoxy-5-hydroxymethylcytidine-5'-triphosphate + ADP (R00139, EC 2.7.4.6). Catalysed by nucleoside-diphosphate kinase: ndk.
  Deoxycytidine => Deoxyuridine. Deoxycytidine + H2O <=> Deoxyuridine + Ammonia (R02485, EC 3.5.4.5). Catalysed by cytidine deaminase: cdd (BacF7301_22685).
  Cytidine => CMP. GTP + Cytidine <=> GDP + CMP (R00517, EC 2.7.1.48). Catalysed by uridine kinase: BacF7301_01615, udk.
  Cytidine => CMP. dATP + Cytidine <=> dADP + CMP (R01548). Catalysed by uridine kinase: BacF7301_01615, udk.
  Cytidine => Uridine. Cytidine + H2O <=> Uridine + Ammonia (R01878, EC 3.5.4.5). Catalysed by cytidine deaminase: cdd.
  Cytidine => CMP. dGTP + Cytidine <=> dGDP + CMP (R02091). Catalysed by uridine kinase: BacF7301_01615, udk.
  Cytidine => CMP. dCTP + Cytidine <=> dCDP + CMP (R02371). Catalysed by uridine kinase: BacF7301_01615, udk.
  Cytidine => CMP. dUTP + Cytidine <=> dUDP + CMP (R02372). Catalysed by uridine kinase: BacF7301_01615, udk.
  CTP => dCTP. CTP + Formate <=> dCTP + CO2 + H2O (R11636, EC 1.1.98.6). Catalysed by ribonucleoside-triphosphate reductase (formate): BacF7301_25060.
  2',3'-Cyclic UMP => 3'-UMP. 2',3'-Cyclic UMP + H2O <=> 3'-UMP (R03538, EC 3.1.4.16). Catalysed by 2',3'-cyclic-nucleotide 2'-phosphodiesterase / 3'-nucleotidase: BacF7301_16580.
  3'-UMP => Uridine. 3'-UMP + H2O <=> Uridine + Orthophosphate (R01877, EC 3.1.3.6). Catalysed by 2',3'-cyclic-nucleotide 2'-phosphodiesterase / 3'-nucleotidase: BacF7301_16580; 5'/3'-nucleotidase: surE.
  2',3'-Cyclic CMP => 3'-CMP. 2',3'-Cyclic CMP + H2O <=> 3'-CMP (R03929, EC 3.1.4.16). Catalysed by 2',3'-cyclic-nucleotide 2'-phosphodiesterase / 3'-nucleotidase: BacF7301_16580.
  3'-CMP => Cytidine. 3'-CMP + H2O <=> Cytidine + Orthophosphate (R02370, EC 3.1.3.6). Catalysed by 2',3'-cyclic-nucleotide 2'-phosphodiesterase / 3'-nucleotidase: BacF7301_16580; 5'/3'-nucleotidase: surE.

## Modules complete in this genome
  De novo pyrimidine biosynthesis, glutamine (+ PRPP) => UMP (M00051)
  Pyrimidine ribonucleotide biosynthesis, UMP => UDP/UTP,CDP/CTP (M00052)
